MapMan bin: Protein homeostasis > ubiquitin-proteasome system > ubiquitin-fold protein conjugation > Cullin-based ubiquitylation complexes > SKP1-CUL1-FBX (SCF) E3 ubiquitin ligase complexes > scaffold component CUL1/CUL2
Species: Citrus clementina
Database: MapMan bin assignment (PLAZA 5.0)
Identifier: 19.2.2.8.1.1
Parent bin: Protein homeostasis > ubiquitin-proteasome system > ubiquitin-fold protein conjugation > Cullin-based ubiquitylation complexes > SKP1-CUL1-FBX (SCF) E3 ubiquitin ligase complexes

Genes assigned to this bin (3):
- Ciclev10011156m.g
- LOC18032579 (cullin-1)
- LOC18049048 (cullin-1)
